Organism: Cardamine hirsuta
Source: MapMan bin assignment (PLAZA 5.0)

Component CAP-C/SMC4 (1):
CARHR037400

Component CAP-E2/SMC2 (2):
CARHR156100, CARHR276190

MapMan bin: Cell cycle organisation > mitosis and meiosis > chromatin condensation > condensin I/II complex
Identifier: 13.3.1.1
Parent bin: Cell cycle organisation > mitosis and meiosis > chromatin condensation
Child terms with annotated genes: Cell cycle organisation > mitosis and meiosis > chromatin condensation > condensin I/II complex > component CAP-C/SMC4 (1); Cell cycle organisation > mitosis and meiosis > chromatin condensation > condensin I/II complex > component CAP-E2/SMC2 (2)
